A KEGG organism pathway
Organism: Aptenodytes forsteri (emperor penguin) (Eukaryotes > Animals > Birds > other Neoaves)
The steps and any description are KEGG's general ones. This genome's genes are matched to them by orthology.
Only part of this genome's gene assignments is listed here.

[Reaction sequence 1]
(1) L-Tyrosine => 3-(4-Hydroxyphenyl)pyruvate. L-Tyrosine + 2-Oxoglutarate <=> 3-(4-Hydroxyphenyl)pyruvate + L-Glutamate (R00734, EC 2.6.1.1, 2.6.1.5). Catalysed by tyrosine aminotransferase: TAT (103907281); aspartate aminotransferase, cytoplasmic: GOT1 (103897858); aspartate aminotransferase, mitochondrial: GOT2 (103908408). Alternatively: L-Tyrosine + H2O + Oxygen <=> 3-(4-Hydroxyphenyl)pyruvate + Ammonia + Hydrogen peroxide (R00729, EC 1.4.3.2). Catalysed by L-amino-acid oxidase: IL4I1 (103898527).
(2) 3-(4-Hydroxyphenyl)pyruvate => Homogentisate. 3-(4-Hydroxyphenyl)pyruvate + Oxygen <=> Homogentisate + CO2 (R02521, EC 1.13.11.27). Catalysed by 4-hydroxyphenylpyruvate dioxygenase: HPD (103902863).
(3) Homogentisate => 4-Maleylacetoacetate. Homogentisate + Oxygen <=> 4-Maleylacetoacetate (R02519, EC 1.13.11.5). Catalysed by homogentisate 1,2-dioxygenase: HGD (103895112).
(4) 4-Maleylacetoacetate <=> 4-Fumarylacetoacetate (R03181, EC 5.2.1.2). Catalysed by maleylacetoacetate isomerase: GSTZ1 (103900134).
(5) 4-Fumarylacetoacetate => Acetoacetate + Fumarate. Acetoacetate + Fumarate <=> 4-Fumarylacetoacetate + H2O (R01364, EC 3.7.1.2). Catalysed by fumarylacetoacetase: FAH (103896660).

[Reaction sequence 2]
(1) L-Tyrosine => 3-Iodo-L-tyrosine. Hydroiodic acid + 3-Iodo-L-tyrosine <=> Iodine + L-Tyrosine (R03539, EC 1.11.1.8). Catalysed by thyroid peroxidase: TPO (103895897).
(2) 3-Iodo-L-tyrosine => 3,5-Diiodo-L-tyrosine. Hydroiodic acid + 3,5-Diiodo-L-tyrosine <=> 3-Iodo-L-tyrosine + Iodine (R03973, EC 1.11.1.8). Catalysed by thyroid peroxidase: TPO.
(3) 3,5-Diiodo-L-tyrosine => Triiodothyronine. 3-Iodo-L-tyrosine + 3,5-Diiodo-L-tyrosine + Hydrogen peroxide <=> Triiodothyronine + Dehydroalanine + 2 H2O (R03953, EC 1.11.1.8). Catalysed by thyroid peroxidase: TPO.
(4) From the product of step 2: 3,5-Diiodo-L-tyrosine => Thyroxine. 2 3,5-Diiodo-L-tyrosine + Hydrogen peroxide <=> Thyroxine + Dehydroalanine + 2 H2O (R03208, EC 1.11.1.8). Catalysed by thyroid peroxidase: TPO.

[Reaction sequence 3 (genes listed for only part of it)]
(1) L-Tyrosine => 3,4-Dihydroxy-L-phenylalanine. L-Tyrosine + Oxygen <=> 3,4-Dihydroxy-L-phenylalanine + H2O (R00731, EC 1.14.18.1). Catalysed by tyrosinase: TYR (103904764). Alternatively: Tetrahydrobiopterin + L-Tyrosine + Oxygen <=> 3,4-Dihydroxy-L-phenylalanine + Dihydrobiopterin + H2O (R01815, EC 1.14.16.2). Catalysed by tyrosine 3-monooxygenase: 103906503, TH (103906716).
(2) 3,4-Dihydroxy-L-phenylalanine => Dopamine. 3,4-Dihydroxy-L-phenylalanine <=> Dopamine + CO2 (R02080, EC 4.1.1.28). Catalysed by aromatic-L-amino-acid/L-tryptophan decarboxylase: DDC (103901926).
(3) Dopamine => L-Noradrenaline. Dopamine + 2 Ascorbate + Oxygen <=> L-Noradrenaline + 2 Monodehydroascorbate + H2O (R02535, EC 1.14.17.1). Catalysed by dopamine beta-monooxygenase: DBH (103905336).
(4) L-Noradrenaline => L-Adrenaline. Reaction R02533.

[Further reactions]
* 3,4-Dihydroxyphenylacetaldehyde => 3,4-Dihydroxyphenylacetate. 3,4-Dihydroxyphenylacetaldehyde + NAD+ + H2O <=> 3,4-Dihydroxyphenylacetate + NADH + H+ (R03300, EC 1.2.1.5). Catalysed by aldehyde dehydrogenase (NAD(P)+): 103907362, 103907373.
* 3,4-Dihydroxyphenylacetate => Homovanillate. S-Adenosyl-L-methionine + 3,4-Dihydroxyphenylacetate <=> S-Adenosyl-L-homocysteine + Homovanillate (R03304, EC 2.1.1.6). Catalysed by catechol O-methyltransferase: COMT (103894877).
* 3,4-Dihydroxyphenylacetaldehyde => 3,4-Dihydroxyphenylacetate. 3,4-Dihydroxyphenylacetaldehyde + NADP+ + H2O <=> 3,4-Dihydroxyphenylacetate + NADPH + H+ (R03302, EC 1.2.1.5). Catalysed by aldehyde dehydrogenase (NAD(P)+): 103907362, 103907373.
* L-Dopachrome <=> 5,6-Dihydroxyindole-2-carboxylate (R03673, EC 5.3.3.12). Catalysed by dopachrome tautomerase: DCT (103898237).
* 5,6-Dihydroxyindole-2-carboxylate => 5,6-Indolequinone-2-carboxylic acid. 2 5,6-Dihydroxyindole-2-carboxylate + Oxygen <=> 2 5,6-Indolequinone-2-carboxylic acid + 2 H2O (R08965, EC 1.14.18.-). Catalysed by tyrosinase-related protein 1: TYRP1 (103894813).
* 5,6-Dihydroxyindole => Indole-5,6-quinone. 2 5,6-Dihydroxyindole + Oxygen <=> 2 Indole-5,6-quinone + 2 H2O (R04884, EC 1.14.18.1). Catalysed by tyrosinase: TYR.
* L-Tyrosine => Tyramine. L-Tyrosine <=> Tyramine + CO2 (R00736, EC 4.1.1.28). Catalysed by aromatic-L-amino-acid/L-tryptophan decarboxylase: DDC.
* Tyramine => 4-Hydroxyphenylacetaldehyde. Tyramine + H2O + Oxygen <=> 4-Hydroxyphenylacetaldehyde + Ammonia + Hydrogen peroxide (R02382, EC 1.4.3.21, 1.4.3.4). Catalysed by monoamine oxidase: 103902031, MAOB (103902105); primary-amine oxidase: 103902361, 103902372, 103902382.
* 4-Hydroxyphenylacetaldehyde <=> 4-Hydroxyphenylacetate. 4-Hydroxyphenylacetaldehyde + NAD+ + H2O <=> 4-Hydroxyphenylacetate + NADH + H+ (R02695, EC 1.2.1.5). Catalysed by aldehyde dehydrogenase (NAD(P)+): 103907362, 103907373.
* 3-Fumarylpyruvate => Pyruvate + Fumarate. 3-Fumarylpyruvate + H2O <=> Fumarate + Pyruvate (R01085, EC 3.7.1.5). Catalysed by acylpyruvate hydrolase: FAHD1 (103904930).
* Gentisate aldehyde => 2,5-Dihydroxybenzoate. 2,5-Dihydroxybenzoate + Hydrogen peroxide <=> Gentisate aldehyde + Oxygen + H2O (R02657, EC 1.2.3.1). Catalysed by aldehyde oxidase: 103903466.
* 4-Hydroxyphenylacetaldehyde <=> 4-Hydroxyphenylacetate. 4-Hydroxyphenylacetaldehyde + NADP+ + H2O <=> 4-Hydroxyphenylacetate + NADPH + H+ (R02697, EC 1.2.1.5). Catalysed by aldehyde dehydrogenase (NAD(P)+): 103907362, 103907373.
* L-Tyrosine => Dopaquinone. 3,4-Dihydroxy-L-phenylalanine + L-Tyrosine + Oxygen <=> Dopaquinone + 3,4-Dihydroxy-L-phenylalanine + H2O (R02078, EC 1.14.18.1). Catalysed by tyrosinase: TYR.
* 3-(4-Hydroxyphenyl)pyruvate <=> 2-Hydroxy-3-(4-hydroxyphenyl)propenoate (R03342, EC 5.3.2.1). Catalysed by phenylpyruvate tautomerase: MIF (103899491).
* Dopamine => 3,4-Dihydroxyphenylacetaldehyde. Dopamine + H2O + Oxygen <=> 3,4-Dihydroxyphenylacetaldehyde + Ammonia + Hydrogen peroxide (R04300, EC 1.4.3.21, 1.4.3.4). Catalysed by monoamine oxidase: 103902031, MAOB; primary-amine oxidase: 103902361, 103902372, 103902382.
* Dopamine => 3-Methoxytyramine. S-Adenosyl-L-methionine + Dopamine <=> S-Adenosyl-L-homocysteine + 3-Methoxytyramine (R04301, EC 2.1.1.6). Catalysed by catechol O-methyltransferase: COMT.
* 3-Methoxytyramine => 3-Methoxy-4-hydroxyphenylacetaldehyde. 3-Methoxytyramine + H2O + Oxygen <=> 3-Methoxy-4-hydroxyphenylacetaldehyde + Hydrogen peroxide + Ammonia (R04890, EC 1.4.3.4). Catalysed by monoamine oxidase: 103902031, MAOB.
* 3-Methoxy-4-hydroxyphenylacetaldehyde => Homovanillate. 3-Methoxy-4-hydroxyphenylacetaldehyde + NAD+ + H2O <=> Homovanillate + NADH + H+ (R04888, EC 1.2.1.5). Catalysed by aldehyde dehydrogenase (NAD(P)+): 103907362, 103907373.
* 3-Methoxy-4-hydroxyphenylacetaldehyde => Homovanillate. 3-Methoxy-4-hydroxyphenylacetaldehyde + NADP+ + H2O <=> Homovanillate + NADPH + H+ (R04889, EC 1.2.1.5). Catalysed by aldehyde dehydrogenase (NAD(P)+): 103907362, 103907373.
* L-Noradrenaline => 3,4-Dihydroxymandelaldehyde. L-Noradrenaline + H2O + Oxygen <=> 3,4-Dihydroxymandelaldehyde + Ammonia + Hydrogen peroxide (R02532, EC 1.4.3.4). Catalysed by monoamine oxidase: 103902031, MAOB.
* 3,4-Dihydroxymandelaldehyde <=> 3,4-Dihydroxymandelate. 3,4-Dihydroxymandelaldehyde + NAD+ + H2O <=> 3,4-Dihydroxymandelate + NADH + H+ (R04882, EC 1.2.1.5). Catalysed by aldehyde dehydrogenase (NAD(P)+): 103907362, 103907373.
* 3,4-Dihydroxymandelate <=> 3-Methoxy-4-hydroxymandelate. S-Adenosyl-L-methionine + 3,4-Dihydroxymandelate <=> S-Adenosyl-L-homocysteine + 3-Methoxy-4-hydroxymandelate (R04887, EC 2.1.1.6). Catalysed by catechol O-methyltransferase: COMT.
* 3,4-Dihydroxymandelaldehyde <=> 3,4-Dihydroxymandelate. 3,4-Dihydroxymandelaldehyde + NADP+ + H2O <=> 3,4-Dihydroxymandelate + NADPH + H+ (R04883, EC 1.2.1.5). Catalysed by aldehyde dehydrogenase (NAD(P)+): 103907362, 103907373.
* L-Noradrenaline => L-Normetanephrine. S-Adenosyl-L-methionine + L-Noradrenaline <=> S-Adenosyl-L-homocysteine + L-Normetanephrine (R02534, EC 2.1.1.6). Catalysed by catechol O-methyltransferase: COMT.
* L-Normetanephrine => 3-Methoxy-4-hydroxyphenylglycolaldehyde. L-Normetanephrine + H2O + Oxygen <=> 3-Methoxy-4-hydroxyphenylglycolaldehyde + Ammonia + Hydrogen peroxide (R04893, EC 1.4.3.4). Catalysed by monoamine oxidase: 103902031, MAOB.
* 3-Methoxy-4-hydroxyphenylglycolaldehyde => 3-Methoxy-4-hydroxymandelate. 3-Methoxy-4-hydroxyphenylglycolaldehyde + NAD+ + H2O <=> 3-Methoxy-4-hydroxymandelate + NADH + H+ (R04891, EC 1.2.1.5). Catalysed by aldehyde dehydrogenase (NAD(P)+): 103907362, 103907373.
* 3-Methoxy-4-hydroxyphenylglycolaldehyde => 3-Methoxy-4-hydroxymandelate. 3-Methoxy-4-hydroxyphenylglycolaldehyde + NADP+ + H2O <=> 3-Methoxy-4-hydroxymandelate + NADPH + H+ (R04892, EC 1.2.1.5). Catalysed by aldehyde dehydrogenase (NAD(P)+): 103907362, 103907373.
* L-Adrenaline => 3,4-Dihydroxymandelaldehyde. L-Adrenaline + H2O + Oxygen <=> 3,4-Dihydroxymandelaldehyde + Methylamine + Hydrogen peroxide (R02919, EC 1.4.3.4). Catalysed by monoamine oxidase: 103902031, MAOB.
* L-Adrenaline => L-Metanephrine. S-Adenosyl-L-methionine + L-Adrenaline <=> S-Adenosyl-L-homocysteine + L-Metanephrine (R02920, EC 2.1.1.6). Catalysed by catechol O-methyltransferase: COMT.
* L-Metanephrine => 3-Methoxy-4-hydroxyphenylglycolaldehyde. L-Metanephrine + H2O + Oxygen <=> 3-Methoxy-4-hydroxyphenylglycolaldehyde + Hydrogen peroxide + Methylamine (R04894, EC 1.4.3.4). Catalysed by monoamine oxidase: 103902031, MAOB.
* 3,4-Dihydroxyphenylethyleneglycol <=> 3,4-Dihydroxymandelaldehyde. 3,4-Dihydroxyphenylethyleneglycol + NAD+ <=> 3,4-Dihydroxymandelaldehyde + NADH + H+ (R04880, EC 1.1.1.1). Catalysed by S-(hydroxymethyl)glutathione dehydrogenase / alcohol dehydrogenase: 103894207; alcohol dehydrogenase 1/7: 103894208, 103894209.
* 3,4-Dihydroxyphenylethyleneglycol => 3-Methoxy-4-hydroxyphenylethyleneglycol. S-Adenosyl-L-methionine + 3,4-Dihydroxyphenylethyleneglycol <=> S-Adenosyl-L-homocysteine + 3-Methoxy-4-hydroxyphenylethyleneglycol (R04881, EC 2.1.1.6). Catalysed by catechol O-methyltransferase: COMT.

This pathway is Tyrosine metabolism - Aptenodytes forsteri (emperor penguin).
KEGG pathway afor00350
Class: Metabolism > Amino acid metabolism

[Modules complete in this genome]
* Thyroid hormone biosynthesis, tyrosine => triiodothyronine/thyroxine (M00043)
* Tyrosine degradation, tyrosine => homogentisate (M00044)
